Aromatic Compound degradation in Mycobacterium goodii X7B
Subsystem of EMBL GEMs Mycobacterium goodii X7B, a genome-scale metabolic model of Mycobacterium goodii X7B. It holds 10 reactions and 12 genes.
The model file names no subsystems; reactions are grouped by the subsystem or pathway that their identifiers have in BiGG, VMH, KEGG or MetaCyc, so a group may be only a fragment of its pathway.

1. Benzyl alcohol dehydrogenase (BZALDH), EC 1.1.1.90
   Nicotinamide adenine dinucleotide + Benzyl alcohol ⇌ H+ + Nicotinamide adenine dinucleotide - reduced + Benzaldehyde  (cytosol)
   Genes: WP_049744226.1 or WP_049744614.1

2. Benzaldehyde dehydrogenase (BZDH), EC 1.2.1.29
   H2O + Nicotinamide adenine dinucleotide + Benzaldehyde → 2 H+ + Nicotinamide adenine dinucleotide - reduced + Benzoate  (cytosol)
   Genes: WP_049743959.1

3. Succinyl:benzoate CoA transferase (SUCBZT1)
   4 H+ + Succinyl-CoA + Benzoate ⇌ Succinate + Benzoyl-CoA  (cytosol)
   Genes: WP_049743572.1

4. Benzoylsuccinyl-CoA thiolase (BSCT)
   Coenzyme A + 4 H+ + O-Succinylbenzoyl-CoA ⇌ Succinyl-CoA + Benzoyl-CoA  (cytosol)
   Genes: WP_049746314.1 and WP_049746377.1

5. Benzylsuccinate CoA-transferase (BZSCT), EC 2.8.3.15
   Succinyl-CoA + Benzylsuccinate ⇌ Succinate + Benzylsuccinyl-CoA  (cytosol)
   Genes: WP_049746310.1 and WP_083452973.1

6. Succinyl:4-hydroxybenzoate CoA transferase (SUCBZT2)
   4-Hydroxybenzoate + Succinyl-CoA ⇌ Succinate + 4 hydroxybenoyl CoA  (cytosol)
   Genes: WP_049743572.1

7. Benzylsuccinyl-CoA dehydrogenase (BZSCD)
   Flavin adenine dinucleotide reduced + E-Phenylitaconyl-CoA → Flavin adenine dinucleotide oxidized + Benzylsuccinyl-CoA  (cytosol)
   Genes: WP_049748335.1

8. Benzylsuccinate synthase (BZSS), EC 4.1.99.11
   Fumarate + Toluene ⇌ Benzylsuccinate  (cytosol)

9. Phenylitaconyl-CoA hydratase (PICH), EC 4.2.1.-
   H2O + E-Phenylitaconyl-CoA ⇌ (Hydroxymethylphenyl)succinyl-CoA  (cytosol)
   Genes: WP_049746312.1

10. 2-[hydroxy(phenyl)methyl]-succinyl-CoA dehydrogenase (HMPSCD)
   Nicotinamide adenine dinucleotide + (Hydroxymethylphenyl)succinyl-CoA ⇌ H+ + Nicotinamide adenine dinucleotide - reduced + O-Succinylbenzoyl-CoA  (cytosol)
   Genes: WP_049746316.1 and WP_049746583.1

Genes: WP_049746314.1, WP_049746377.1, WP_049744226.1, WP_049744614.1, WP_049743959.1, WP_049748335.1, WP_049746310.1, WP_083452973.1, WP_049746316.1, WP_049746583.1, WP_049746312.1, WP_049743572.1